7,8-dihydroneopterin triphosphate biosynthesis in Malassezia vespertilionis

Class: Cofactor biosynthesis. Proteins placed by automatic annotation (unreviewed entries).

Other members. Genes: MVES_002824 (A0A2N1J9M4)
